RNA processing > RNA modification > tRNA-derived fragment biogenesis > T2-type RNase (RNS)
Quercus lobata, MapMan bin assignment (PLAZA 5.0)

Identifier: 16.5.11.1
Parent bin: RNA processing > RNA modification > tRNA-derived fragment biogenesis

Genes assigned to this bin (16):
- LOC115957604 (extracellular ribonuclease LE-like)
- LOC115957605 (extracellular ribonuclease LE-like)
- LOC115976876 (extracellular ribonuclease LE-like)
- LOC115978319 (ribonuclease 1-like)
- LOC115979539 (intracellular ribonuclease LX-like)
- LOC115981721 (ribonuclease 3-like)
- QL03p019094
- QL03p019202
- QL03p020730
- QL03p020792
- QL03p021899
- QL03p023809
- QL03p063569
- QL03p068781
- QL03p068848
- QL09p045139
